Styrene degradation - Paenibacillus thiaminolyticus
KEGG pathway pthi00643
Organism: Paenibacillus thiaminolyticus (Prokaryotes > Bacteria > Bacilli > Paenibacillus)
Genes are placed on KEGG's reference pathway by orthology. The organism may not use every step.
Only part of this genome's gene assignments is listed here.
Class: Metabolism > Xenobiotics biodegradation and metabolism

Reactions
Homogentisate => 4-Maleylacetoacetate. Homogentisate + Oxygen <=> 4-Maleylacetoacetate (R02519, EC 1.13.11.5). Catalysed by homogentisate 1,2-dioxygenase: NDS46_13785.
Acrylic acid => Propenoyl-CoA. Acetyl-CoA + Acrylic acid <=> Acetate + Propenoyl-CoA (R05509, EC 2.8.3.12). Catalysed by glutaconate CoA-transferase, subunit A: NDS46_05375; glutaconate CoA-transferase, subunit B: NDS46_05380.
3-Vinylcatechol => 2-Hydroxy-6-oxoocta-2,4,7-trienoate. 3-Vinylcatechol + Oxygen <=> 2-Hydroxy-6-oxoocta-2,4,7-trienoate (R05404, EC 1.13.11.2). Catalysed by catechol 2,3-dioxygenase: NDS46_29000.
